A KEGG organism pathway
Organism: Sorex fumeus (smoky shrew) (Eukaryotes > Animals > Mammals > Eulipotyphla)
Genes are placed on KEGG's reference pathway by orthology. The organism may not use every step.

Genes
DPP4 (130019736): (RefSeq) dipeptidyl peptidase 4 isoform X1 [K01278; EC 3.4.14.5]
EGFR (130045209): (RefSeq) epidermal growth factor receptor isoform X1 [K04361; EC 2.7.10.1]
CLDN25 (130016843): claudin [K06087]
CLDN15 (130017500): claudin [K06087]
CLDN3 (130017542): claudin [K06087]
CLDN4 (130017544): claudin [K06087]
CLDN8 (130018656): claudin [K06087]
CLDN17 (130018666): claudin [K06087]
CLDN10 (130019151): claudin [K06087]
CLDN11 (130020093): claudin [K06087]
CLDN34 (130023314): claudin [K06087]
130023379: claudin [K06087]
130023380: claudin [K06087]
CLDN23 (130023779): claudin [K06087]
CLDN7 (130024430): claudin [K06087]
CLDN12 (130027696): claudin [K06087]
CLDN14 (130028701): claudin [K06087]
CLDN5 (130029608): claudin [K06087]
CLDN1 (130030366): claudin [K06087]
CLDN16 (130030367): claudin [K06087]
CLDN18 (130030729): claudin [K06087]
CLDN19 (130032017): claudin [K06087]
CLDN2 (130034233): claudin [K06087]
CLDN20 (130034672): claudin [K06087]
CLDN6 (130042813): claudin [K06087]
CLDN9 (130042814): claudin [K06087]
OCLN (130021711): occludin [K06088]
HSPG2 (130031428): basement membrane-specific heparan sulfate proteoglycan core protein [K06255]
CD9 (130018353): CD9 antigen [K06460]
130021817: CD9 antigen [K06460]
CD63 (130029162): CD63 antigen [K06497]
CD81 (130039886): CD81 antigen [K06508]
LAMP2 (130034180): (RefSeq) lysosome-associated membrane glycoprotein 2 isoform X1 [K06528]
LAMP1 (130037844): (RefSeq) lysosome-associated membrane glycoprotein 1 [K06528]
EPCAM (130026203): epithelial cell adhesion molecule [K06737]
TSG101 (130040033): (RefSeq) tumor susceptibility gene 101 protein [K12183]
CHMP4B (130030167): (RefSeq) charged multivesicular body protein 4b [K12194]
CHMP4A (130042043): (RefSeq) charged multivesicular body protein 4a [K12194]
VPS4B (130016285): (RefSeq) vacuolar protein sorting-associated protein 4B [K12196]
VPS4A (130044519): (RefSeq) vacuolar protein sorting-associated protein 4A isoform X1 [K12196]
130043386: charged multivesicular body protein 1a-like [K12197]
130043725: charged multivesicular body protein 1a-like [K12197]
130043726: charged multivesicular body protein 1a-like [K12197]
130043727: charged multivesicular body protein 1a-like [K12197]
CHMP1A (130043939): (RefSeq) charged multivesicular body protein 1a [K12197]
CHMP1B (130045163): (RefSeq) charged multivesicular body protein 1b [K12197]
PDCD6IP (130037237): (RefSeq) programmed cell death 6-interacting protein isoform X1 [K12200]
130028730: low-density lipoprotein receptor-like [K12473]
SCARB1 (130039565): (RefSeq) scavenger receptor class B member 1 isoform X1 [K13885]
SLC10A1 (130041818): solute carrier family 10 (sodium/bile acid cotransporter), member 1 [K14341]
CHMP7 (130028197): (RefSeq) charged multivesicular body protein 7 [K15053]
IST1 (130044049): vacuolar protein sorting-associated protein IST1 [K19476]
TGOLN2 (130026047): (RefSeq) trans-Golgi network integral membrane protein 2 [K27870]

The pathway described above: Virion - Hepatitis viruses - Sorex fumeus (smoky shrew)
KEGG pathway sfum03272
Class: Genetic Information Processing > Information processing in viruses
